A KEGG organism pathway
Organism: Silurus meridionalis (southern catfish) (Eukaryotes > Animals > Fishes > Siluriformes)
Genes are placed on KEGG's reference pathway by orthology. The organism may not use every step.

## Interactions and regulation (reference wiring, genes placed by orthology)
The complex of 124402208 [ATRIP] + atr phosphorylates fancm, fanca, fancg and fanci.
fancm binds faap24 and cenps/cenpx.
faap24 binds telo2.
telo2 activates atr.
atr phosphorylates 124388778 [BRCA1].
The complex of usp1 + wdr48a/wdr48b inhibits fancl.
The complex of fancm + fancg + fancl + faap100 + fanca + ube2t + cenps/cenpx + fancc + faap24 + hes1 + fance + fancf ubiquitinates fanci and fancd2.
fancd2 activates brca2 and fan1.
brca2 activates rad51.
fan1 activates the complex of mlh1 + pms2.
The complex of blm + rmi1 + rmi2 + top3a/top3b binds fancm and rpa1/rpa2/rpa3.
brip1 binds brca2.
brip1 activates the complex of mlh1 + pms2.
brca2 activates rad51c.

## Genes
rev3l (124401225): DNA polymerase zeta catalytic subunit [K02350; EC 2.7.7.7]
top3a (124375981): DNA topoisomerase 3-alpha [K03165; EC 5.6.2.1]
top3b (124380889): DNA topoisomerase 3-beta-1 [K03165; EC 5.6.2.1]
polh (124401241): DNA polymerase eta [K03509; EC 2.7.7.7]
poli (124380601): DNA polymerase iota [K03510; EC 2.7.7.7]
polk (124380640): DNA polymerase kappa [K03511; EC 2.7.7.7]
rev1 (124383185): DNA repair protein REV1 [K03515; EC 2.7.7.-]
rad51 (124401227): DNA repair protein RAD51 homolog 1 isoform X1 [K04482]
hes1 (124387554): hairy-related 6 [K06054]
atr (124402835): serine\/threonine-protein kinase ATR isoform X1 [K06640; EC 2.7.11.1]
rpa1 (124394844): replication protein A 70 kDa DNA-binding subunit [K07466]
mlh1 (124401853): DNA mismatch repair protein Mlh1 [K08734]
brca2 (124394738): LOW QUALITY PROTEIN: breast cancer type 2 susceptibility protein [K08775]
mus81 (124387404): crossover junction endonuclease MUS81 [K08991; EC 3.1.22.-]
slx4 (124379811): LOW QUALITY PROTEIN: structure-specific endonuclease subunit SLX4 [K10484]
124388778: breast cancer type 1 susceptibility protein homolog [K10605; EC 2.3.2.27]
fancl (124401343): E3 ubiquitin-protein ligase FANCL [K10606; EC 2.3.2.27]
rpa2 (124384984): LOW QUALITY PROTEIN: replication protein A 32 kDa subunit [K10739]
rpa3 (124382249): replication protein A 14 kDa subunit [K10740]
ercc4 (124389384): DNA repair endonuclease XPF [K10848; EC 3.1.-.-]
ercc1 (124383283): DNA excision repair protein ERCC-1 [K10849]
pms2 (124388970): mismatch repair endonuclease PMS2 [K10858]
rad51c (124393743): DNA repair protein RAD51 homolog 3 [K10870]
eme1 (124389002): crossover junction endonuclease EME1 [K10882; EC 3.1.22.-]
fanca (124386096): Fanconi anemia group A protein isoform X1 [K10888]
fancc (124400474): Fanconi anemia group C protein [K10890]
fancd2 (124391558): Fanconi anemia group D2 protein isoform X1 [K10891]
fance (124400018): Fanconi anemia group E protein [K10892]
fancf (124392143): Fanconi anemia group F protein [K10893]
fancg (124380644): Fanconi anemia group G protein [K10894]
fanci (124392440): Fanconi anemia group I protein isoform X1 [K10895]
fancm (124390183): Fanconi anemia group M protein [K10896]
faap24 (124392664): Fanconi anemia core complex-associated protein 24 [K10898]
blm (124395718): Bloom syndrome protein homolog isoform X1 [K10901; EC 5.6.2.4]
124402208: ATR-interacting protein isoform X1 [K10905]
rmi1 (124399795): recQ-mediated genome instability protein 1 [K10990]
faap100 (124388979): Fanconi anemia core complex-associated protein 100 [K10993]
telo2 (124383821): LOW QUALITY PROTEIN: telomere length regulation protein TEL2 homolog [K11137]
cenps (124384170): centromere protein S [K11511]
usp1 (124385107): ubiquitin carboxyl-terminal hydrolase 1 isoform X1 [K11832; EC 3.4.19.12]
ube2t (124398940): ubiquitin-conjugating enzyme E2 T [K13960; EC 2.3.2.23]
slx1b (124386793): structure-specific endonuclease subunit SLX1 [K15078; EC 3.6.1.-]
cenpx (124396351): centromere protein X [K15360]
wdr48a (124385045): WD repeat-containing protein 48a [K15361]
wdr48b (124387101): WD repeat-containing protein 48 isoform X1 [K15361]
brip1 (124394605): Fanconi anemia group J protein isoform X1 [K15362; EC 5.6.2.3]
fan1 (124396101): fanconi-associated nuclease 1 isoform X1 [K15363; EC 3.1.21.-, 3.1.4.1]
rmi2 (124375802): recQ-mediated genome instability protein 2 [K15365]
poln (124387009): DNA polymerase nu isoform X1 [K16618; EC 2.7.7.7]

The pathway described above: Fanconi anemia pathway - Silurus meridionalis (southern catfish)
KEGG pathway smeo03460
Class: Genetic Information Processing > Replication and repair
